Methionine Metabolism in Pelomonas puraquae CCUG 52769
Subsystem of EMBL GEMs Pelomonas puraquae CCUG 52769, a genome-scale metabolic model of Pelomonas puraquae CCUG 52769. It holds 14 reactions and 11 genes.
The model file names no subsystems; reactions are grouped by the subsystem or pathway that their identifiers have in BiGG, VMH, KEGG or MetaCyc, so a group may be only a fragment of its pathway.

- L-Cystathionine + H2O -> L-Homocysteine + Ammonium + Pyruvate in the cytosol. Cystathionine b-lyase (EC 4.4.1.8), encoded by WP_088481244.1 or WP_088483245.1.
- S-Adenosyl-L-homocysteine + H2O <-> Adenosine + L-Homocysteine in the cytosol. Adenosylhomocysteinase (EC 3.3.1.1), encoded by WP_088485204.1.
- 5-Methyltetrahydrofolate + L-Homocysteine -> H+ + L-Methionine + 5,6,7,8-Tetrahydrofolate in the cytosol. Methionine synthase (EC 2.1.1.13), encoded by WP_088485122.1.
- ATP + H2O + L-Methionine -> S-Adenosyl-L-methionine + Phosphate + Diphosphate in the cytosol. Methionine adenosyltransferase (EC 2.5.1.6), encoded by WP_088486060.1.
- S-Adenosyl-L-methionine + Cytosine <-> S-Adenosyl-L-homocysteine + H+ + 5-Methylcytosine in the cytosol. Cytosine 5 methyltransferase (EC 2.1.1.37), no gene assigned.
- Hydrogen peroxide + L-Methionine -> H2O + L-Methionine Sulfoxide in the cytosol. Methionine oxidation (spontaneous), spontaneous (no gene).
- L-Methionine Sulfoxide + Reduced thioredoxin -> H2O + L-Methionine + Oxidized thioredoxin in the cytosol. L-methionine-S-oxide reductase (EC 1.8.4.14), encoded by WP_088486046.1 or (WP_088481740.1 and WP_088486046.1) or (WP_088486041.1 and WP_088486046.1).
- Hydrogen peroxide + L-Methionine -> H2O + L-methionine-R-sulfoxide in the cytosol. Methionine oxidation 2 (spontaneous), spontaneous (no gene).
- L-methionine-R-sulfoxide + Reduced thioredoxin -> H2O + L-Methionine + Oxidized thioredoxin in the cytosol. L-methionine-R-sulfoxide reductase (EC 1.8.4.14), encoded by (WP_088481740.1 and WP_088483556.1) or (WP_088483556.1 and WP_088486041.1).
- 5-Methyltetrahydrofolate + L-Homocysteine -> L-Methionine + 5,6,7,8-Tetrahydrofolate in the cytosol. METS (EC 2.1.1.13), encoded by WP_088485122.1.
- Acetyl-CoA + L-Homoserine <-> CoA + O Acetyl L homoserine in the cytosol. Homoserine O trans acetylase (EC 2.3.1.31), encoded by WP_088481244.1 or (WP_088482702.1 and WP_088482703.1).
- Hydrogen sulfide + O Acetyl L homoserine -> Acetate + H+ + L-Homocysteine in the cytosol. O acetylhomoserine  thiol  lyase (EC 2.5.1.49), encoded by WP_088481244.1.
- L-Homoserine + Succinyl-CoA -> CoA + O-Succinyl-L-homoserine in the cytosol. Homoserine O-succinyltransferase (EC 2.3.1.46), no gene assigned.
- Hydrogen sulfide + O-Succinyl-L-homoserine -> H+ + L-Homocysteine + Succinate in the cytosol. O-succinylhomoserine lyase (H2S) (EC 2.5.1.48), encoded by WP_088481244.1.

Genes: WP_088485204.1, WP_088481244.1, WP_088483245.1, WP_088482702.1, WP_088482703.1, WP_088486060.1, WP_088485122.1, WP_088486046.1, WP_088481740.1, WP_088486041.1, WP_088483556.1